(R)-mevalonate biosynthesis in Gossypium barbadense

Class: Metabolic intermediate biosynthesis. Proteins placed by automatic annotation (unreviewed entries).

Sub-pathway: (R)-mevalonate from acetyl-CoA
Step 2 of 3: hydroxymethylglutaryl-CoA synthase (EC 2.3.3.10). Genes: ES319_A03G020800v1 (A0A2P5Y0M7), ES319_D12G251500v1 (A0A5J5P2S3), ES319_D08G214400v1 (A0A5J5QJ31), ES319_D03G180200v1 (A0A5J5S5S9), ES319_A12G234900v1 (A0A5J5TI95), ES319_A08G188300v1 (A0A5J5UTS3)
  acetoacetyl-CoA + acetyl-CoA + H2O = (3S)-3-hydroxy-3-methylglutaryl-CoA + CoA + H(+) [RHEA:10188]
Step 3 of 3: hydroxymethylglutaryl-CoA reductase (NADPH) (EC 1.1.1.34). Genes: ES319_A03G184400v1 (A0A2P5WL23), ES319_A03G184600v1 (A0A2P5XXK8), ES319_A03G184700v1 (A0A2P5XXT4), ES319_A13G068800v1 (A0A2P5Y490), ES319_D13G064600v1 (A0A5J5NIA1), ES319_D04G174700v1 (A0A5J5RXS7), ES319_D02G221500v1 (A0A5J5SFT9), ES319_D02G221300v1 (A0A5J5SG83), ES319_D02G221200v1 (A0A5J5SKV1), ES319_D02G221400v1 (A0A5J5SM23), ES319_D01G015000v1 (A0A5J5SNS0), ES319_D01G143500v1 (A0A5J5SNZ0), ES319_A12G012300v1 (A0A5J5TA29), ES319_A04G134500v1 (A0A5J5W748), ES319_A03G184500v1 (A0A5J5WFD9), ES319_A01G014500v1 (A0A5J5WUZ1)
  (R)-mevalonate + 2 NADP(+) + CoA = (3S)-3-hydroxy-3-methylglutaryl-CoA + 2 NADPH + 2 H(+) [RHEA:15989]

Not placed at a step:
Other members. Genes: P93514, HMGR2 (Q2L877), HMGR1 (Q2L878)
